Glycolysis in Leersia perrieri

Class: Carbohydrate degradation. Proteins placed by automatic annotation (unreviewed entries).

Sub-pathway: D-glyceraldehyde 3-phosphate and glycerone phosphate from D-glucose
Step 1 of 4: hexokinase (EC 2.7.1.1); glucokinase (EC 2.7.1.2). Genes: LPERR01G05450 (A0A0D9UXR7), LPERR01G25170 (A0A0D9V542), LPERR01G26100 (A0A0D9V5H4), LPERR01G37940 (A0A0D9VA40), LPERR05G05040 (A0A0D9WDK1), LPERR05G11330 (A0A0D9WFV8), LPERR09G05840 (A0A0D9XD86)
  D-glucose + ATP = D-glucose 6-phosphate + ADP + H(+) [RHEA:17825]
  a D-hexose + ATP = a D-hexose 6-phosphate + ADP + H(+) [RHEA:22740]
  D-fructose + ATP = D-fructose 6-phosphate + ADP + H(+) [RHEA:16125]
Step 2 of 4: glucose-6-phosphate isomerase (EC 5.3.1.9). Genes: pgi (A0A0D9VZM3)
  alpha-D-glucose 6-phosphate = beta-D-fructose 6-phosphate [RHEA:11816]
Step 3 of 4: diphosphate--fructose-6-phosphate 1-phosphotransferase (EC 2.7.1.90). Genes: LPERR06G08290 (A0A0D9WNU7)
  beta-D-fructose 6-phosphate + diphosphate = beta-D-fructose 1,6-bisphosphate + phosphate + H(+) [RHEA:13613]
Step 3 of 4: 6-phosphofructokinase (EC 2.7.1.11). Genes: PFK (A0A0D9UXS8), LPERR04G12310 (A0A0D9W622), LPERR06G03230 (A0A0D9WM02)
  beta-D-fructose 6-phosphate + ATP = beta-D-fructose 1,6-bisphosphate + ADP + H(+) [RHEA:16109]
Step 4 of 4: fructose-bisphosphate aldolase (EC 4.1.2.13). Genes: LPERR01G01150 (A0A0D9UW47), LPERR01G35590 (A0A0D9V992), LPERR05G12550 (A0A0D9WGB5), LPERR05G17930 (A0A0D9WIC8), LPERR06G17250 (A0A0D9WS05), LPERR08G01710 (A0A0D9X3Y5), LPERR11G03860 (A0A0D9XPI5), LPERR12G03970 (A0A0D9XXB5)
  beta-D-fructose 1,6-bisphosphate = D-glyceraldehyde 3-phosphate + dihydroxyacetone phosphate [RHEA:14729]

Sub-pathway: pyruvate from D-glyceraldehyde 3-phosphate
Step 3 of 5: phosphoglycerate mutase (2,3-diphosphoglycerate-dependent) (EC 5.4.2.11); phosphoglycerate mutase (2,3-diphosphoglycerate-independent) (EC 5.4.2.12). Genes: LPERR01G30290 (A0A0D9V749), LPERR03G14070 (A0A0D9VTL7), LPERR05G16420 (A0A0D9WHU4)
  (2R)-2-phosphoglycerate = (2R)-3-phosphoglycerate [RHEA:15901]
Step 5 of 5: pyruvate kinase (EC 2.7.1.40). Genes: LPERR01G10490 (A0A0D9UZM3), LPERR01G21640 (A0A0D9V3R6), LPERR03G13830 (A0A0D9VTI4), LPERR03G24070 (A0A0D9VXA3), LPERR04G25160 (A0A0D9WB64), LPERR07G04540 (A0A0D9WW71), LPERR08G14690 (A0A0D9X8S8), LPERR10G15070 (A0A0D9XMR9), LPERR11G02620 (A0A0D9XP27), LPERR11G06140 (A0A0D9XQC9), LPERR12G02750 (A0A0D9XWW4)
  pyruvate + ATP = phosphoenolpyruvate + ADP + H(+) [RHEA:18157]

Not placed at a step:
Other members. Genes: LPERR02G24470 (A0A0D9VK63), LPERR03G09410 (A0A0D9VRW6), LPERR03G10450 (A0A0D9VSA9), LPERR06G02050 (A0A0D9WLI8), PFP-ALPHA (A0A0D9WPV9), LPERR08G09720 (A0A0D9X6Z2), LPERR09G03140 (A0A0D9XC75), LPERR09G05640 (A0A0D9XD55), LPERR10G02680 (A0A0D9XI38), LPERR10G06730 (A0A0D9XJI5)
